Trehalose biosynthesis in Actinomadura darangshiensis

Class: Glycan biosynthesis. Proteins placed by automatic annotation (unreviewed entries).

Member: trehalose-phosphatase (EC 3.1.3.12). Genes: otsB (E1293_20925, A0A4R5B9K5)
  alpha,alpha-trehalose 6-phosphate + H2O = alpha,alpha-trehalose + phosphate [RHEA:23420]
Other members. Genes: treZ (E1293_24210, A0A4R5AZS7)
